Organism: Apis cerana cerana. Proteins placed by automatic annotation (unreviewed entries).

Sub-pathway: D-glyceraldehyde 3-phosphate and glycerone phosphate from D-glucose
Step 1 of 4: hexokinase (EC 2.7.1.1); glucokinase (EC 2.7.1.2). Genes: APICC_04764 (A0A2A3EMX7)
  D-glucose + ATP = D-glucose 6-phosphate + ADP + H(+) [RHEA:17825]
  a D-hexose + ATP = a D-hexose 6-phosphate + ADP + H(+) [RHEA:22740]
  D-fructose + ATP = D-fructose 6-phosphate + ADP + H(+) [RHEA:16125]
Step 1 of 4: hexokinase (EC 2.7.1.1); glucokinase (EC 2.7.1.2); mannokinase (EC 2.7.1.7). Genes: APICC_06381 (A0A2A3EFL9)
  D-glucose + ATP = D-glucose 6-phosphate + ADP + H(+) [RHEA:17825]
  a D-hexose + ATP = a D-hexose 6-phosphate + ADP + H(+) [RHEA:22740]
  D-fructose + ATP = D-fructose 6-phosphate + ADP + H(+) [RHEA:16125]
  D-mannose + ATP = D-mannose 6-phosphate + ADP + H(+) [RHEA:11028]
Step 2 of 4: glucose-6-phosphate isomerase (EC 5.3.1.9). Genes: pgi (APICC_05922, A0A2A3EJG4)
  alpha-D-glucose 6-phosphate = beta-D-fructose 6-phosphate [RHEA:11816]
Step 3 of 4: 6-phosphofructokinase (EC 2.7.1.11). Genes: APICC_02409 (A0A2A3EAY4)
  beta-D-fructose 6-phosphate + ATP = beta-D-fructose 1,6-bisphosphate + ADP + H(+) [RHEA:16109]
Step 4 of 4: fructose-bisphosphate aldolase (EC 4.1.2.13). Genes: APICC_02203 (A0A2A3EJ84), APICC_02202 (A0A2A3EKS3)
  beta-D-fructose 1,6-bisphosphate = D-glyceraldehyde 3-phosphate + dihydroxyacetone phosphate [RHEA:14729]

Sub-pathway: D-glyceraldehyde 3-phosphate from glycerone phosphate
Step 1 of 1: triose-phosphate isomerase (EC 5.3.1.1). Genes: Tpi (A0A1L1ZLV2), APICC_07757 (A0A2A3E3Z9)
  D-glyceraldehyde 3-phosphate = dihydroxyacetone phosphate [RHEA:18585]

Sub-pathway: pyruvate from D-glyceraldehyde 3-phosphate
Step 1 of 5: glyceraldehyde-3-phosphate dehydrogenase (phosphorylating) (EC 1.2.1.12); glyceraldehyde-3-phosphate dehydrogenase (NAD(P)(+)) (phosphorylating) (EC 1.2.1.59). Genes: APICC_00732 (A0A2A3E509)
  D-glyceraldehyde 3-phosphate + phosphate + NAD(+) = (2R)-3-phospho-glyceroyl phosphate + NADH + H(+) [RHEA:10300]
Step 2 of 5: phosphoglycerate kinase (EC 2.7.2.3). Genes: APICC_01553 (A0A2A3E2I8)
  (2R)-3-phosphoglycerate + ATP = (2R)-3-phospho-glyceroyl phosphate + ADP [RHEA:14801]
Step 5 of 5: pyruvate kinase (EC 2.7.1.40). Genes: APICC_07179 (A0A2A3EF96), APICC_04752 (A0A2A3EGN2)
  pyruvate + ATP = phosphoenolpyruvate + ADP + H(+) [RHEA:18157]

Not placed at a step:
Other members. Genes: APICC_04802 (A0A2A3E4D4), APICC_03716 (A0A2A3EBF9)

Pathway: glycolysis (carbohydrate degradation) in Apis cerana cerana.
